GlycosylTransferase family GT38

CAZy family.
Known Activities: polysialyltransferase (EC 2.4.-.-)
Mechanism: Inverting
Note: These enzymes use CMP-beta-N-acetylneuraminate as the sugar donor

Characterized enzymes:
CMP-NeuAc: α-2,8-polysialyltransferase (NeuS;ORF_63;APECO1_3476), EC 2.4.3.- - Escherichia coli APEC O1; GenBank AAZ04472.1; UniProt A0A0H2Z3F7, A1AFL1, Q57269
CMP-NeuAc: α-2,8-polysialyltransferase (NeuS;PSTEc), EC 2.4.3.- - Escherichia coli K1; GenBank AAA24213.1; UniProt Q57269
CMP-NeuAc: alternating α-2,8/2,9-polysialyltransferase, EC 2.4.3.- - Escherichia coli K92; GenBank AAA24215.1; UniProt Q47404
CMP-NeuAc: α-2,8-polysialyltransferase (UTI89_C3368), EC 2.4.3.- - Escherichia coli UTI89; GenBank ABE08815.1; UniProt Q1R749
CMP-Neu5Ac: α-2,8-polysialyltransferase (SiaD;PSTMh;COK_0608) (partial), EC 2.4.3.- - Mannheimia haemolytica A2 / ATCC 29694; GenBank ACN54535.1; UniProt G4RIN4; PDB 5WC6, 5WC8, 5WCN, 5WD7
CMP-NeuAc: α-2,8-polysialyltransferase (SiaD;PSTNm), EC 2.4.3.- - Neisseria meningitidis B1940; GenBank AAA20478.1; UniProt Q51281, Q79AE7